Pentose and glucuronate interconversion in Frigidibacter mobilis

Class: Carbohydrate metabolism. Proteins placed by automatic annotation (unreviewed entries).

Member: mannonate dehydratase (EC 4.2.1.8). Genes: uxuA (AKL17_3273, A0A159Z5I4)
  D-mannonate = 2-dehydro-3-deoxy-D-gluconate + H2O [RHEA:20097]
Member: glucuronate isomerase (EC 5.3.1.12). Genes: uxaC (AKL17_3284, A0A159Z5I8)
  aldehydo-D-galacturonate = keto-D-tagaturonate [RHEA:27702]
  D-glucuronate = D-fructuronate [RHEA:13049]
